TGFB2
Organism: Homo sapiens
Evidence: text mining, prediction, high-throughput screens or automatic expansion of pathway diagrams; not curated as such by hand
Identifier: P61812
Protein name: Transforming growth factor beta-2 proprotein

Text-mined or predicted regulation:
SMAD7 (SMAD family member 7) represses transcription of TGFB2 [GEREDB; PMID 15855641, 19385040]
AHR (Aryl hydrocarbon receptor) represses transcription of TGFB2 [GEREDB; PMID 19465936]
AR (Androgen receptor) regulates transcription of TGFB2 [HTRIdb, RegNetwork, TRED, DoRothEA confidence D; PMID 20610535]
ATF7 (Cyclic AMP-dependent transcription factor ATF-7) induces transcription of TGFB2 [GEREDB; PMID 11566021]
FOXO3 (Forkhead box protein O3) induces transcription of TGFB2 [GEREDB; PMID 12011061]
KDM5B (Lysine-specific demethylase 5B) induces transcription of TGFB2 [IntAct, DoRothEA confidence D; PMID 24937458]
MSX2 (Homeobox protein MSX-2) induces transcription of TGFB2 [GEREDB; PMID 16513791]
MYCN (N-myc proto-oncogene protein) induces transcription of TGFB2 [GEREDB; PMID 9196027]
NKX2-1 (Homeobox protein Nkx-2.1) represses transcription of TGFB2 [GEREDB; PMID 19293183]
NR3C1 (Glucocorticoid receptor) induces transcription of TGFB2 [GEREDB; PMID 7883868]
RARA (Retinoic acid receptor alpha) induces transcription of TGFB2 [GEREDB, RegNetwork, TRED, DoRothEA confidence D; PMID 10938282]
Transcription factors without a cited paper, each regulates transcription of TGFB2: CEBPA, CTCF, ESR1, FOS, FOXA1, HNF4A, MITF, SPI1, STAT1, TFAP2C [PAZAR, DoRothEA confidence D]; E2F2 [RegNetwork, TRED, DoRothEA confidence D]; ELF3, KLF6, NR2F6, PRDM1, SOX13 [ReMap, DoRothEA confidence D]; GATA3 [PAZAR, ReMap, DoRothEA confidence B]; IRF1 [HOCOMOCO, ReMap, DoRothEA confidence C]; TAL1 [HOCOMOCO, PAZAR, DoRothEA confidence C]; TEAD1 [JASPAR, ReMap, DoRothEA confidence C]; ZNF263 [ENCODE-proximal]